Translation factors in Candidatus Bathyarchaeum

Genome GCA_020344315.1 (Other_Archaea); 12 of 21 orthologous groups present.

- SUI1, Translation initiation factor 1 (eIF-1/SUI1) (COG0023): JSW14_06180 (UCC57945.1, 102 aa)
- Efp, Translation elongation factor P (EF-P)/translation initiation factor 5A (eIF-5A) (COG0231): JSW14_07835 (UCC58243.1, 131 aa)
- InfA, Translation initiation factor IF-1 (COG0361): JSW14_04225 (UCC57595.1, 100 aa)
- FusA, Translation elongation factor EF-G, a GTPase (COG0480): JSW14_04520 (UCC57652.1, 736 aa)
- InfB, Translation initiation factor IF-2, a GTPase (COG0532): JSW14_02415 (UCC58785.1, 592 aa)
- SUI2, Translation initiation factor 2, alpha subunit (eIF-2alpha) (COG1093): JSW14_07525 (UCC58187.1, 263 aa)
- GCD2, Translation initiation factor 2B subunit, eIF-2B alpha/beta/delta family (COG1184): JSW14_01730 (UCC58664.1, 306 aa)
- eRF1, Peptide chain release factor 1 (eRF1) (COG1503): JSW14_06220 (UCC57953.1, 419 aa)
- TIF6, Translation initiation factor 6 (eIF-6) (COG1976): JSW14_02755 (UCC58837.1, 226 aa)
- EFB1, Translation elongation factor EF-1beta (COG2092): JSW14_06460 (UCC57997.1, 89 aa)
- TEF1, Translation elongation factor EF-1alpha (GTPase) (COG5256): JSW14_07695 (UCC58219.1, 433 aa)
- GCD11, Translation initiation factor 2, gamma subunit (eIF-2gamma, GTPase) (COG5257): JSW14_05200 (UCC57773.1, 419 aa)
Not found in this genome: TufA (COG0050), Pth (COG0193), PrfA (COG0216), Tsf (COG0264), InfC (COG0290), PrfB (COG1186), GCD7 (COG1601), SelB (COG3276), PrfC (COG4108)
